Cholesterol metabolism in Lachnospiraceae nov ERR1204046
Subsystem of AGORA2 Lachnospiraceae nov ERR1204046, a genome-scale metabolic model of Lachnospiraceae nov ERR1204046, version 2.01. It holds 3 reactions and 2 genes.
Reactions are grouped by the subsystem they have in other AGORA2 strains.

1. Dimethylallyltranstransferase (DMATT), EC 2.5.1.1
   Dimethylallyl diphosphate + Isopentenyl diphosphate → Geranyl diphosphate + Diphosphate  (cytoplasm)
   Genes: unknown genes and ERR1204046.contigs.RAST.CDS.2786 and unknown gene

2. Geranyltranstransferase (GRTT), EC 2.5.1.10
   Geranyl diphosphate + Isopentenyl diphosphate → Farnesyl diphosphate + Diphosphate  (cytoplasm)
   Genes: ERR1204046.contigs.RAST.CDS.2786 and unknown genes

3. Farnesyltranstransferase (Trans, Trans, Cis-Geranylgeranyl Diphosphate-Generating) (FT), EC 2.5.1.-
   Farnesyl diphosphate + Isopentenyl diphosphate → Diphosphate + trans,trans,cis-Geranylgeranyl diphosphate  (cytoplasm)
   Genes: ERR1204046.contigs.RAST.CDS.1276